Thiamine diphosphate biosynthesis in Plasmodium falciparum 3D7

Class: Cofactor biosynthesis. Proteins placed by automatic annotation (unreviewed entries).

Sub-pathway: 4-methyl-5-(2-phosphoethyl)-thiazole from 5-(2-hydroxyethyl)-4-methylthiazole
Step 1 of 1: hydroxyethylthiazole kinase (EC 2.7.1.50). Genes: PF3D7_1239600 (Q8I527)
  5-(2-hydroxyethyl)-4-methylthiazole + ATP = 4-methyl-5-(2-phosphooxyethyl)-thiazole + ADP + H(+) [RHEA:24212]
